# mTOR signaling pathway - Vicugna pacos (alpaca)
KEGG pathway vpc04150
Organism: Vicugna pacos (alpaca) (Eukaryotes > Animals > Mammals > Artiodactyla)
The steps and any description are KEGG's general ones. This genome's genes are matched to them by orthology.
Class: Environmental Information Processing > Signal transduction

[Interactions and regulation (reference wiring, genes placed by orthology)]
  Key: -> activation, -| inhibition, => induced expression, =| repressed expression, --- binding, -+- dissociation, ..> indirect effect, -/- lost interaction, ... state change.
  L-Leucine -| SESN2
  SESN2 -| MIOS group (MIOS, SEH1L, WDR24, WDR59, SEC13)
  MIOS group -| DEPDC5/NPRL2/NPRL3
  DEPDC5/NPRL2/NPRL3 -| RRAGB/RRAGA
  RRAGB/RRAGA --- RRAGC/RRAGD
  L-Arginine -| CASTOR1
  CASTOR1 -| MIOS group
  CASTOR1 --- CASTOR2
  SLC7A5 --- SLC3A2
  AMP -> PRKAA1/PRKAA2
  PRKAA1/PRKAA2 -> the complex of TSC1/TSC2 + TBC1D7 (phosphorylation)
  PRKAA1/PRKAA2 -| MTOR (phosphorylation)
  the complex of TSC1/TSC2 + TBC1D7 -| RHEB
  RHEB -> MTOR
  MTOR --- MLST8; TELO2; RPTOR; TTI1
  MTOR -> CLIP1; GRB10; LPIN1/LPIN2/LPIN3; RPS6KB1/RPS6KB2 (phosphorylation)
  MTOR -| ULK1/ULK2; EIF4EBP1 (phosphorylation)
  TELO2 --- TTI1
  EIF4EBP1 -| EIF4E/EIF4E1B/EIF4E2
  RPS6KB1/RPS6KB2 -> EIF4B; RPS6 (phosphorylation)
  the complex of STK11 + STRADA/STRADB + CAB39L/CAB39 -> PRKAA1/PRKAA2 (phosphorylation)
  SLC38A9 -> LAMTOR1 group (LAMTOR1, LAMTOR2, LAMTOR3, LAMTOR4, LAMTOR5)
  LAMTOR1 group -> the complex of RRAGB/RRAGA + RRAGC/RRAGD
  the complex of RRAGB/RRAGA + RRAGC/RRAGD -> MTOR
  ATP6V1A group (ATP6V1A, ATP6V1B1, ATP6V1B2, ATP6V1C1, ATP6V1C2, ATP6V1D, ATP6V1E2, ATP6V1E1, ATP6V1F, ATP6V1G3, ATP6V1G2, ATP6V1G1, ATP6V1H, 102534922 [ATPeV1G]) -> LAMTOR1 group
  FNIP1/FNIP2 --- FLCN
  the complex of FLCN + FNIP1/FNIP2 -> the complex of RRAGB/RRAGA + RRAGC/RRAGD
  SKP2 -| RRAGB/RRAGA (ubiquitination)
  RNF152 -| RRAGB/RRAGA (ubiquitination)
  WNT1 group (WNT1, WNT2B, WNT2, WNT3, WNT3A, WNT4, WNT5B, WNT5A, WNT6, WNT7A, WNT9A, WNT9B, WNT10A, WNT10B, WNT11, WNT16) -> the complex of FZD1 group (FZD1, FZD7, FZD2, FZD3, FZD4, FZD8, FZD5, FZD6, FZD10, FZD9) + LRP5/LRP6
  the complex of FZD1 group + LRP5/LRP6 -> DVL2/DVL3
  DVL2/DVL3 -| GSK3B
  GSK3B -> the complex of TSC1/TSC2 + TBC1D7 (phosphorylation)
  TNF -> TNFRSF1A
  TNFRSF1A -> IKBKB
  IKBKB -| the complex of TSC1/TSC2 + TBC1D7 (phosphorylation)
  FZD1 group --- LRP5/LRP6
  DDIT4 -> the complex of TSC1/TSC2 + TBC1D7
  DEPTOR -| MTOR
  PTEN -| Phosphatidylinositol-3,4,5-trisphosphate (phosphorylation)
  Phosphatidylinositol-3,4,5-trisphosphate -> PDPK1
  PDPK1 -> AKT1/AKT3/AKT2 (phosphorylation)
  AKT1/AKT3/AKT2 -> CHUK
  AKT1/AKT3/AKT2 -| AKT1S1; the complex of TSC1/TSC2 + TBC1D7 (phosphorylation)
  AKT1S1 -| RPTOR; MTOR
  CHUK -> MTOR (phosphorylation)
  MTOR --- RICTOR
  MTOR -> RHOA; PRKCA/PRKCB/PRKCG; SGK1/107033172 [SGK1] (phosphorylation)
  RICTOR --- MAPKAP1; PRR5/PRR5L
  IGF1/INS -> IGF1R/INSR
  IGF1R/INSR -> GRB2; IRS1
  GRB2 -> SOS2/SOS1
  SOS2/SOS1 -> HRAS/KRAS/NRAS
  HRAS/KRAS/NRAS -> BRAF/RAF1
  BRAF/RAF1 -> MAP2K1/MAP2K2 (phosphorylation)
  MAP2K1/MAP2K2 -> MAPK1/MAPK3 (phosphorylation)
  MAPK1/MAPK3 -> RPS6KA1 group (RPS6KA1, RPS6KA6, RPS6KA3, RPS6KA2) (phosphorylation)
  MAPK1/MAPK3 -| the complex of TSC1/TSC2 + TBC1D7 (phosphorylation)
  RPS6KA1 group -| the complex of TSC1/TSC2 + TBC1D7 (phosphorylation)
  IRS1 -> PIK3CD group (PIK3CD, PIK3CB, PIK3CA, PIK3R1, PIK3R3, PIK3R2) (phosphorylation)
  PIK3CD group -> Phosphatidylinositol-3,4,5-trisphosphate
  PIK3CD group -> MTOR (phosphorylation)
  GRB10 -| IGF1R/INSR
  RPS6KB1/RPS6KB2 -| IRS1 (phosphorylation)

[Genes]
  WNT2B (102525166): wingless-type MMTV integration site family, member 2 [K00182]
  WNT2 (102528414): wingless-type MMTV integration site family, member 2 [K00182]
  WNT3 (102525983): wingless-type MMTV integration site family, member 3 [K00312]
  WNT3A (102526422): wingless-type MMTV integration site family, member 3 [K00312]
  WNT4 (102531165): wingless-type MMTV integration site family, member 4 [K00408]
  WNT5B (102538268): wingless-type MMTV integration site family, member 5 [K00444]
  WNT5A (102541246): wingless-type MMTV integration site family, member 5 [K00444]
  WNT6 (102527223): wingless-type MMTV integration site family, member 6 [K00445]
  WNT7A (102539996): wingless-type MMTV integration site family, member 7 [K00572]
  PIK3CD (102524821): phosphatidylinositol 4,5-bisphosphate 3-kinase catalytic subunit delta isoform [K00922; EC 2.7.1.153]
  PIK3CB (102540289): phosphatidylinositol 4,5-bisphosphate 3-kinase catalytic subunit beta isoform [K00922; EC 2.7.1.153]
  PIK3CA (102543068): phosphatidylinositol 4,5-bisphosphate 3-kinase catalytic subunit alpha isoform [K00922; EC 2.7.1.153]
  WNT9A (102527455): wingless-type MMTV integration site family, member 9 [K01064]
  WNT9B (102539386): wingless-type MMTV integration site family, member 9 [K01064]
  PTEN (102530539): phosphatidylinositol 3,4,5-trisphosphate 3-phosphatase and dual-specificity protein phosphatase PTEN [K01110; EC 3.1.3.16, 3.1.3.48, 3.1.3.67]
  WNT10A (102526964): wingless-type MMTV integration site family, member 10 [K01357]
  WNT10B (102535141): wingless-type MMTV integration site family, member 10 [K01357]
  WNT11 (102536488): wingless-type MMTV integration site family, member 11 [K01384]
  WNT16 (102529643): wingless-type MMTV integration site family, member 16 [K01558]
  ATP6V1H (102544325): V-type H+-transporting ATPase subunit H [K02144]
  ATP6V1A (102542005): V-type proton ATPase catalytic subunit A [K02145; EC 7.1.2.2]
  ATP6V1B1 (102525520): V-type proton ATPase subunit B, kidney isoform isoform X2 [K02147]
  ATP6V1B2 (102527996): V-type proton ATPase subunit B, brain isoform [K02147]
  ATP6V1C1 (102533858): V-type H+-transporting ATPase subunit C [K02148]
  ATP6V1C2 (102545912): V-type H+-transporting ATPase subunit C [K02148]
  ATP6V1D (102543728): V-type H+-transporting ATPase subunit D [K02149]
  ATP6V1E2 (102533468): V-type H+-transporting ATPase subunit E [K02150]
  ATP6V1E1 (102537581): V-type H+-transporting ATPase subunit E [K02150]
  ATP6V1F (102540127): V-type H+-transporting ATPase subunit F [K02151]
  ATP6V1G3 (102533371): V-type H+-transporting ATPase subunit G [K02152]
  102534922: V-type H+-transporting ATPase subunit G [K02152]
  ATP6V1G2 (102540853): V-type H+-transporting ATPase subunit G [K02152]
  ATP6V1G1 (107034272): V-type H+-transporting ATPase subunit G [K02152]
  FZD2 (102544741): frizzled-2 [K02235]
  FZD3 (102532915): frizzled-3 [K02329]
  DVL2 (102538407): segment polarity protein dishevelled [K02353]
  DVL3 (102542594): segment polarity protein dishevelled [K02353]
  FZD4 (102534783): frizzled-4 [K02354]
  FZD8 (102535832): LOW QUALITY PROTEIN: frizzled-8 [K02375]
  FZD5 (102543719): frizzled-5 [K02375]
  FZD6 (102533606): frizzled-6 [K02376]
  FZD1 (102535683): frizzled-1 [K02432]
  FZD7 (102544236): LOW QUALITY PROTEIN: frizzled-7 [K02432]
  PIK3R1 (102532395): phosphatidylinositol 3-kinase regulatory subunit alpha isoform X1 [K02649]
  PIK3R3 (102536225): phosphoinositide-3-kinase regulatory subunit alpha/beta/delta [K02649]
  PIK3R2 (102536302): phosphatidylinositol 3-kinase regulatory subunit beta [K02649]
  PRKCA (102541926): protein kinase C alpha type isoform X2 [K02677; EC 2.7.11.13]
  HRAS (102525363): GTPase HRas isoform X1 [K02833]
  FZD10 (102538933): frizzled-10 [K02842]
  FZD9 (102544042): frizzled-9 [K02842]
  RPS6 (102541636): small subunit ribosomal protein S6e [K02991]
  LRP5 (102526980): low density lipoprotein receptor-related protein 5/6 [K03068]
  LRP6 (102533390): low density lipoprotein receptor-related protein 5/6 [K03068]
  GSK3B (102539918): glycogen synthase kinase-3 beta isoform X1 [K03083; EC 2.7.11.26]
  SOS2 (102541429): son of sevenless homolog 2 [K03099]
  SOS1 (102543818): son of sevenless homolog 1 isoform X1 [K03099]
  TNF (102541924): tumor necrosis factor [K03156]
  TNFRSF1A (102544341): tumor necrosis factor receptor superfamily member 1A [K03158]
  WNT1 (102535386): wingless-type MMTV integration site family, member 1 [K03209]
  EIF4B (102536486): translation initiation factor 4B [K03258]
  EIF4E (102529862): translation initiation factor 4E [K03259]
  EIF4E1B (102533224): translation initiation factor 4E [K03259]
  EIF4E2 (102533347): translation initiation factor 4E [K03259]
  SKP2 (102541169): S-phase kinase-associated protein 2 isoform X1 [K03875]
  GRB2 (102532895): growth factor receptor-bound protein 2 [K04364]
  BRAF (102528789): serine/threonine-protein kinase B-raf isoform X1 [K04365; EC 2.7.11.1]
  RAF1 (102543308): RAF proto-oncogene serine/threonine-protein kinase isoform X1 [K04366; EC 2.7.11.1]
  MAP2K1 (102530118): dual specificity mitogen-activated protein kinase kinase 1 [K04368; EC 2.7.12.2]
  MAP2K2 (102534668): dual specificity mitogen-activated protein kinase kinase 2 [K04369; EC 2.7.12.2]
  LAMTOR3 (102527230): ragulator complex protein LAMTOR3 [K04370]
  MAPK1 (102528720): mitogen-activated protein kinase 1 [K04371; EC 2.7.11.24]
  MAPK3 (102536713): mitogen-activated protein kinase 3 [K04371; EC 2.7.11.24]
  RPS6KA1 (102527685): ribosomal protein S6 kinase alpha-1 isoform X2 [K04373; EC 2.7.11.1]
  RPS6KA6 (102534734): ribosomal protein S6 kinase alpha-6 isoform X3 [K04373; EC 2.7.11.1]
  RPS6KA3 (102534939): ribosomal protein S6 kinase alpha-3 isoform X1 [K04373; EC 2.7.11.1]
  RPS6KA2 (102541583): ribosomal protein S6 kinase alpha-2 [K04373; EC 2.7.11.1]
  AKT1 (102526860): RAC-alpha serine/threonine-protein kinase isoform X1 [K04456; EC 2.7.11.1]
  AKT3 (102542031): RAC-gamma serine/threonine-protein kinase isoform X1 [K04456; EC 2.7.11.1]
  AKT2 (102546009): RAC-beta serine/threonine-protein kinase isoform X1 [K04456; EC 2.7.11.1]
  CHUK (102534431): LOW QUALITY PROTEIN: inhibitor of nuclear factor kappa-B kinase subunit alpha [K04467; EC 2.7.11.10]
  RHOA (102534196): transforming protein RhoA [K04513]
  INS (116285510): insulin [K04526]
  INSR (102544508): insulin receptor isoform X3 [K04527; EC 2.7.10.1]
  RPS6KB1 (102538050): ribosomal protein S6 kinase beta-1 isoform X1 [K04688; EC 2.7.11.1]
  RPS6KB2 (102544969): ribosomal protein S6 kinase beta-2 [K04688; EC 2.7.11.1]
  IGF1R (102535933): insulin-like growth factor 1 receptor [K05087; EC 2.7.10.1]
  IGF1 (102527219): insulin-like growth factor I isoform X1 [K05459]
  PDPK1 (102528174): 3-phosphoinositide-dependent protein kinase 1 isoform X1 [K06276; EC 2.7.11.1]
  SLC3A2 (102534878): LOW QUALITY PROTEIN: 4F2 cell-surface antigen heavy chain [K06519]
  PRKAA1 (102535416): 5'-AMP-activated protein kinase catalytic subunit alpha-1 [K07198; EC 2.7.11.31]
  PRKAA2 (102539712): 5'-AMP-activated protein kinase catalytic subunit alpha-2 [K07198; EC 2.7.11.31]
  MTOR (102529880): LOW QUALITY PROTEIN: serine/threonine-protein kinase mTOR [K07203; EC 2.7.11.1]
  RPTOR (102525985): LOW QUALITY PROTEIN: regulatory-associated protein of mTOR [K07204]
  EIF4EBP1 (102534065): eukaryotic translation initiation factor 4E-binding protein 1 [K07205]
  TSC1 (102545424): hamartin isoform X1 [K07206]
  TSC2 (102524933): LOW QUALITY PROTEIN: tuberin [K07207]
  RHEB (102535181): GTP-binding protein Rheb [K07208]
  IKBKB (102528824): inhibitor of nuclear factor kappa-B kinase subunit beta isoform X1 [K07209; EC 2.7.11.10]
  STK11 (102544676): serine/threonine-protein kinase STK11 isoform X1 [K07298; EC 2.7.11.1]
  KRAS (102529990): GTPase KRas isoform X2 [K07827]
  NRAS (102534785): GTPase NRas [K07828]
  MLST8 (102525929): target of rapamycin complex subunit LST8 [K08266]
  RICTOR (102533839): rapamycin-insensitive companion of mTOR [K08267]
  ULK2 (102542499): serine/threonine-protein kinase ULK2 isoform X2 [K08269; EC 2.7.11.1]
  DDIT4 (102532556): DNA-damage-inducible transcript 4 [K08270]
  STRADA (102535049): STE20-related kinase adapter protein alpha isoform X1 [K08271]
  CAB39L (102528447): calcium-binding protein 39-like isoform X1 [K08272]
  CAB39 (102528779): calcium-binding protein 39 [K08272]
  FLCN (102531324): folliculin [K09594]
  CLIP1 (102531716): CAP-Gly domain-containing linker protein 1 [K10421]
  TELO2 (102533091): LOW QUALITY PROTEIN: telomere length regulation protein TEL2 homolog [K11137]
  SGK1 (102537028): serine/threonine-protein kinase Sgk1 isoform X1 [K13302; EC 2.7.11.1]
  107033172: LOW QUALITY PROTEIN: serine/threonine-protein kinase Sgk1-like [K13302; EC 2.7.11.1]
  SLC7A5 (102536759): solute carrier family 7 (L-type amino acid transporter), member 5 [K13780]
  SEC13 (102542971): protein transport protein SEC13 [K14004]
  SEH1L (102531074): nucleoporin SEH1 [K14299]
  SLC38A9 (102527395): solute carrier family 38 (sodium-coupled neutral amino acid transporter), member 9 [K14995]
  RNF152 (102544409): E3 ubiquitin-protein ligase RNF152 [K15705; EC 2.3.2.27]
  LPIN1 (102525825): LOW QUALITY PROTEIN: phosphatidate phosphatase LPIN1 [K15728; EC 3.1.3.4]
  LPIN2 (102541976): phosphatidate phosphatase LPIN2 isoform X1 [K15728; EC 3.1.3.4]
  LPIN3 (102542201): LOW QUALITY PROTEIN: phosphatidate phosphatase LPIN3 [K15728; EC 3.1.3.4]
  IRS1 (102533840): insulin receptor substrate 1 [K16172]
  AKT1S1 (102525299): proline-rich AKT1 substrate 1 [K16184]
  RRAGB (102524665): Ras-related GTP-binding protein A/B [K16185]
  RRAGA (102542394): Ras-related GTP-binding protein A/B [K16185]
  RRAGC (102534622): Ras-related GTP-binding protein C/D [K16186]
  RRAGD (102536315): Ras-related GTP-binding protein C/D [K16186]
  LAMTOR5 (102531251): ragulator complex protein LAMTOR5 [K16344]
  STRADB (102542548): STE20-related kinase adapter protein beta isoform X1 [K17532]
  PRKCB (102526158): protein kinase C beta type isoform X1 [K19662; EC 2.7.11.13]
  PRKCG (102542323): protein kinase C gamma type [K19663; EC 2.7.11.13]
  GRB10 (102539549): growth factor receptor-bound protein 10 [K20064]
  SESN2 (102538533): sestrin 2 [K20394]
  TBC1D7 (102527351): TBC1 domain family member 7 [K20396]
  LAMTOR1 (102537549): ragulator complex protein LAMTOR1 [K20397]
  LAMTOR2 (102538118): ragulator complex protein LAMTOR2 [K20398]
  LAMTOR4 (102545195): ragulator complex protein LAMTOR4 [K20399]
  FNIP1 (102544884): folliculin-interacting protein 1 [K20400]
  FNIP2 (102545597): folliculin-interacting protein 2 [K20401]
  DEPTOR (102545580): DEP domain-containing mTOR-interacting protein [K20402]
  TTI1 (102525168): TELO2-interacting protein 1 homolog [K20403]
  DEPDC5 (102528850): SEA/GATOR complex protein SEA1/DEPDC5 [K20404]
  NPRL2 (102545069): nitrogen permease regulator 2 [K20405]
  NPRL3 (102531938): nitrogen permease regulator 3 [K20406]
  MIOS (102530729): SEA/GATOR complex protein SEA4/MIOS [K20407]
  WDR24 (102536815): SEA/GATOR complex protein SEA2/WDR24 [K20408]
  WDR59 (102532370): SEA/GATOR complex protein SEA3/WDR59 [K20409]
  MAPKAP1 (102530721): target of rapamycin complex 2 subunit MAPKAP1/AVO1 [K20410]
  PRR5 (102536851): proline-rich protein 5 [K20411]
  PRR5L (102540689): proline-rich protein 5 [K20411]
  ULK1 (102537655): serine/threonine-protein kinase ULK1 isoform X1 [K21357; EC 2.7.11.1]
  CASTOR1 (102542343): cytosolic arginine sensor for mTORC1 subunit 1 [K23080]
  CASTOR2 (102538651): cytosolic arginine sensor for mTORC1 subunit 2 [K23081]
